L-methionine biosynthesis via de novo pathway in Falsirhodobacter algicola

Class: Amino-acid biosynthesis. Proteins placed by automatic annotation (unreviewed entries).

Sub-pathway: L-homocysteine from O-succinyl-L-homoserine
Step 1 of 1. Genes: metZ (GR316_00555, A0A8J8MQL7)
  O-succinyl-L-homoserine + hydrogen sulfide = L-homocysteine + succinate [RHEA:27826]

Sub-pathway: L-homoserine from L-aspartate
Step 1 of 3: aspartate kinase (EC 2.7.2.4). Genes: GR316_00505 (A0A8J8MQL6)
  L-aspartate + ATP = 4-phospho-L-aspartate + ADP [RHEA:23776]
Step 2 of 3: aspartate-semialdehyde dehydrogenase (EC 1.2.1.11). Genes: asd (GR316_06655, A0A8J8SL30)
  L-aspartate 4-semialdehyde + phosphate + NADP(+) = 4-phospho-L-aspartate + NADPH + H(+) [RHEA:24284]

Sub-pathway: O-acetyl-L-homoserine from L-homoserine
Step 1 of 1: homoserine O-acetyltransferase (EC 2.3.1.31). Genes: metAA (GR316_01535, A0A8J8SK65)
  L-homoserine + acetyl-CoA = O-acetyl-L-homoserine + CoA [RHEA:13701]

Not placed at a step:
Other members. Genes: GR316_00455 (A0A8J8SJK0)
